Gluconeogenesis in Lentisphaera profundi SAORIC-696

Genome GCF_028728065.1 (Other_Bacteria); 3 of 6 orthologous groups present.

- PpsA, Phosphoenolpyruvate synthase/pyruvate phosphate dikinase (COG0574; EC 2.7.9.1;EC 2.7.9.2): PQO03_RS06890 (WP_274148998.1, 937 aa)
  pyruvate + phosphate + ATP = phosphoenolpyruvate + AMP + diphosphate + H(+); pyruvate + ATP + H2O = phosphoenolpyruvate + AMP + phosphate + 2 H(+)
- PckA, Phosphoenolpyruvate carboxykinase, ATP-dependent (COG1866; EC 4.1.1.49): PQO03_RS12935 (WP_274153610.1, 503 aa)
  oxaloacetate + ATP = phosphoenolpyruvate + ADP + CO2
- SuhB, Archaeal fructose-1,6-bisphosphatase (COG0483; EC 3.1.3.11): PQO03_RS07170 (WP_274149100.1, 278 aa), PQO03_RS15275 (WP_274154055.1, 293 aa), PQO03_RS17635 (WP_274152166.1, 334 aa)
  beta-D-fructose 1,6-bisphosphate + H2O = beta-D-fructose 6-phosphate + phosphate
Not found in this genome: PckG (COG1274), Fbp (COG0158), FbpC (COG3855)
